# Septin6
Organism: Rattus norvegicus (translated from human by orthology)
Evidence: text mining, prediction, high-throughput screens or automatic expansion of pathway diagrams; not curated as such by hand
Identifier: A0A8I6AA08

Text-mined or predicted regulation:
Transcription factors without a cited paper, each regulates transcription of Septin6: A0A8I5ZMQ8, Ets1, Fos, Foxa1, Gata3, Mitf, Spi1, Tal1, Tfap2c [PAZAR, DoRothEA confidence D]; A0A8I5ZY95, A6HIJ2, Meis1, Pax5 [ReMap, DoRothEA confidence D]; Esr1 [JASPAR, PAZAR, DoRothEA confidence C]